A KEGG organism pathway
Organism: Natrinema thermotolerans (Prokaryotes > Archaea > Methanobacteriota > Natrinema)
Genes are placed on KEGG's reference pathway by orthology. The organism may not use every step.

Genes
* tuf (DVR14_12535): translation elongation factor EF-1 subunit alpha [K03231]
* DVR14_13620: GTP-binding protein [K03231]
* DVR14_08915: hypothetical protein [K07562]

The pathway described above: Nucleocytoplasmic transport - Natrinema thermotolerans
KEGG pathway hjt03013
Class: Genetic Information Processing > Translation
